GMP biosynthesis in Paenibacillus psychroresistens

Class: Purine metabolism. Proteins placed by automatic annotation (unreviewed entries).

Sub-pathway: GMP from XMP (L-Gln route)
Step 1 of 1: GMP synthase (glutamine-hydrolyzing) (EC 6.3.5.2). Genes: guaA (EHS13_28530, A0A6B8RRV7)
  XMP + L-glutamine + ATP + H2O = GMP + L-glutamate + AMP + diphosphate + 2 H(+) [RHEA:11680]
